Protein neddylation in Gongylonema pulchrum

Class: Protein modification. Proteins placed by automatic annotation (unreviewed entries).

Other members. Genes: GPUH_LOCUS10946 (A0A183DQF5), GPUH_LOCUS14679 (A0A183E137)
